MapMan bin: Amino acid metabolism > biosynthesis > glutamate family > arginine and ornithine transporter
Species: Musa acuminata
Database: MapMan bin assignment (PLAZA 5.0)
Identifier: 4.1.1.3
Parent bin: Amino acid metabolism > biosynthesis > glutamate family

Genes assigned to this bin (1):
- Ma04_g39800
